EMBL GEMs Hydrogenibacillus schlegelii MA 48: Glutamate metabolism
Organism: Hydrogenibacillus schlegelii MA 48
3 reactions and 3 genes.
The model file names no subsystems; reactions are grouped by the subsystem or pathway that their identifiers have in BiGG, VMH, KEGG or MetaCyc, so a group may be only a fragment of its pathway.

1. Glutamine synthetase (GLNS), EC 6.3.1.2
   ATP + L-Glutamate + Ammonium → ADP + L-Glutamine + H+ + Phosphate  (cytosol)
   Genes: WP_066200788.1

2. Glutamate dehydrogenase  NAD (GLUDxi), EC 1.4.1.4
   L-Glutamate + H2O + NAD+ → 2-Oxoglutarate + H+ + NADH + Ammonium  (cytosol)
   Genes: WP_082718282.1

3. Glutamate dehydrogenase (NADP) (GLUDy), EC 1.4.1.4
   L-Glutamate + H2O + NADP+ ⇌ 2-Oxoglutarate + H+ + NADPH + Ammonium  (cytosol)
   Genes: WP_066201049.1

Genes: WP_066200788.1, WP_082718282.1, WP_066201049.1